Isopentenyl diphosphate biosynthesis via DXP pathway in Acinetobacter courvalinii

Class: Isoprenoid biosynthesis. Proteins placed by automatic annotation (unreviewed entries).

Sub-pathway: isopentenyl diphosphate from 1-deoxy-D-xylulose 5-phosphate
Step 1 of 6: 1-deoxy-D-xylulose-5-phosphate reductoisomerase (EC 1.1.1.267). Genes: dxr (F888_02108, N9PWK6)
  2-C-methyl-D-erythritol 4-phosphate + NADP(+) = 1-deoxy-D-xylulose 5-phosphate + NADPH + H(+) [RHEA:13717]
Step 2 of 6: 2-C-methyl-D-erythritol 4-phosphate cytidylyltransferase (EC 2.7.7.60). Genes: ispD (F888_02356, N9REI1)
  2-C-methyl-D-erythritol 4-phosphate + CTP + H(+) = 4-CDP-2-C-methyl-D-erythritol + diphosphate [RHEA:13429]
Step 3 of 6: 4-(cytidine 5'-diphospho)-2-C-methyl-D-erythritol kinase (EC 2.7.1.148). Genes: ispE (F888_01371, N9PYG3)
  4-CDP-2-C-methyl-D-erythritol + ATP = 4-CDP-2-C-methyl-D-erythritol 2-phosphate + ADP + H(+) [RHEA:18437]
Step 4 of 6: 2-C-methyl-D-erythritol 2,4-cyclodiphosphate synthase (EC 4.6.1.12). Genes: ispF (F888_02097, N9NIU0)
  4-CDP-2-C-methyl-D-erythritol 2-phosphate = 2-C-methyl-D-erythritol 2,4-cyclic diphosphate + CMP [RHEA:23864]
Step 5 of 6: (E)-4-hydroxy-3-methylbut-2-enyl-diphosphate synthase (flavodoxin) (EC 1.17.7.3). Genes: ispG (F888_03664, N9RB37)
  (2E)-4-hydroxy-3-methylbut-2-enyl diphosphate + oxidized [flavodoxin] + H2O + 2 H(+) = 2-C-methyl-D-erythritol 2,4-cyclic diphosphate + reduced [flavodoxin] [RHEA:43604]
Step 6 of 6: 4-hydroxy-3-methylbut-2-enyl diphosphate reductase (EC 1.17.7.4). Genes: ispH (F888_00813, N9RCR7)
  dimethylallyl diphosphate + 2 oxidized [2Fe-2S]-[ferredoxin] + H2O = (2E)-4-hydroxy-3-methylbut-2-enyl diphosphate + 2 reduced [2Fe-2S]-[ferredoxin] + 2 H(+) [RHEA:24825]
  isopentenyl diphosphate + 2 oxidized [2Fe-2S]-[ferredoxin] + H2O = (2E)-4-hydroxy-3-methylbut-2-enyl diphosphate + 2 reduced [2Fe-2S]-[ferredoxin] + 2 H(+) [RHEA:24488]
